Organism: Oryza sativa ssp. japonica
Source: MapMan bin assignment (PLAZA 5.0)

Xylosyltransferase (3):
- LOC107276370 (probable glycosyltransferase At5g20260)
- LOC4334925 (probable glycosyltransferase At5g25310)
- LOC4342609 (probable glycosyltransferase At5g03795)

MapMan bin: Cell wall organisation > pectin > xylogalacturonan > biosynthesis
Identifier: 21.3.4.1
Parent bin: Cell wall organisation > pectin > xylogalacturonan
Child terms with annotated genes: Cell wall organisation > pectin > xylogalacturonan > biosynthesis > xylogalacturonan xylosyltransferase (3)
